Organism: Acinetobacter apis. Proteins placed by automatic annotation (unreviewed entries).

Member. Genes: SAMN05444584_1497 (A0A217EGA5)
  apo-[aryl-carrier protein] + CoA = holo-[aryl-carrier protein] + adenosine 3',5'-bisphosphate + H(+) [RHEA:48404]
  apo-[peptidyl-carrier protein] + CoA = holo-[peptidyl-carrier protein] + adenosine 3',5'-bisphosphate + H(+) [RHEA:46228]

Pathway: enterobactin biosynthesis (siderophore biosynthesis) in Acinetobacter apis.
